Organism: Hallella colorans. Proteins placed by automatic annotation (unreviewed entries).

Sub-pathway: isopentenyl diphosphate from 1-deoxy-D-xylulose 5-phosphate
Step 1 of 6: 1-deoxy-D-xylulose-5-phosphate reductoisomerase (EC 1.1.1.267). Genes: dxr (C7379_11474, A0A2U0U508)
  2-C-methyl-D-erythritol 4-phosphate + NADP(+) = 1-deoxy-D-xylulose 5-phosphate + NADPH + H(+) [RHEA:13717]
Step 2 of 6: 2-C-methyl-D-erythritol 4-phosphate cytidylyltransferase (EC 2.7.7.60). Genes: ispD (C7379_11254, A0A2U0U772)
  2-C-methyl-D-erythritol 4-phosphate + CTP + H(+) = 4-CDP-2-C-methyl-D-erythritol + diphosphate [RHEA:13429]
Step 3 of 6: 4-(cytidine 5'-diphospho)-2-C-methyl-D-erythritol kinase (EC 2.7.1.148). Genes: ispE (C7379_102158, A0A2U0ULW5)
  4-CDP-2-C-methyl-D-erythritol + ATP = 4-CDP-2-C-methyl-D-erythritol 2-phosphate + ADP + H(+) [RHEA:18437]
Step 4 of 6: 2-C-methyl-D-erythritol 2,4-cyclodiphosphate synthase (EC 4.6.1.12). Genes: ispF (C7379_11259, A0A2U0U783)
  4-CDP-2-C-methyl-D-erythritol 2-phosphate = 2-C-methyl-D-erythritol 2,4-cyclic diphosphate + CMP [RHEA:23864]
Step 5 of 6: (E)-4-hydroxy-3-methylbut-2-enyl-diphosphate synthase (flavodoxin) (EC 1.17.7.3). Genes: ispG (C7379_10343, A0A2U0UJU1)
  (2E)-4-hydroxy-3-methylbut-2-enyl diphosphate + oxidized [flavodoxin] + H2O + 2 H(+) = 2-C-methyl-D-erythritol 2,4-cyclic diphosphate + reduced [flavodoxin] [RHEA:43604]
Step 6 of 6: 4-hydroxy-3-methylbut-2-enyl diphosphate reductase (EC 1.17.7.4). Genes: ispH (C7379_11515, A0A2U0U4N9)
  dimethylallyl diphosphate + 2 oxidized [2Fe-2S]-[ferredoxin] + H2O = (2E)-4-hydroxy-3-methylbut-2-enyl diphosphate + 2 reduced [2Fe-2S]-[ferredoxin] + 2 H(+) [RHEA:24825]
  isopentenyl diphosphate + 2 oxidized [2Fe-2S]-[ferredoxin] + H2O = (2E)-4-hydroxy-3-methylbut-2-enyl diphosphate + 2 reduced [2Fe-2S]-[ferredoxin] + 2 H(+) [RHEA:24488]

Pathway: isopentenyl diphosphate biosynthesis via DXP pathway (isoprenoid biosynthesis) in Hallella colorans.
